L-phenylalanine degradation in Kibdelosporangium aridum

Class: Amino-acid degradation. Proteins placed by automatic annotation (unreviewed entries).

Other members. Genes: SAMN05661093_03407 (A0A1W2DJM9)
